Organism: Eragrostis curvula
Source: MapMan bin assignment (PLAZA 5.0)

Genes assigned to this bin (3):
- EJB05_03618
- EJB05_42193
- EJB05_47972

MapMan bin: Protein translocation > chloroplast > outer envelope insertion system > chaperone (AKR2)
Identifier: 23.1.1.1
Parent bin: Protein translocation > chloroplast > outer envelope insertion system
